# Taurine and hypotaurine metabolism - Caloramator sp. E03
KEGG pathway cale00430
Organism: Caloramator sp. E03 (Prokaryotes > Bacteria > Clostridia > Caloramator)
Genes are placed on KEGG's reference pathway by orthology. The organism may not use every step.
Class: Metabolism > Metabolism of other amino acids

## Phosphate acetyltransferase-acetate kinase pathway, acetyl-CoA => acetate (module M00579, complete in this genome)
1) Acetyl-CoA <=> Acetyl phosphate. Acetyl-CoA + Orthophosphate <=> CoA + Acetyl phosphate (R00230, EC 2.3.1.8). Catalysed by phosphate acetyltransferase: FDN13_00160; putative phosphotransacetylase: pduL (FDN13_09730), pduL (FDN13_12830).
2) Acetyl phosphate <=> Acetate. ATP + Acetate <=> ADP + Acetyl phosphate (R00315, EC 2.7.2.1). Catalysed by acetate kinase: FDN13_00165.

## Modules complete in this genome
  Phosphate acetyltransferase-acetate kinase pathway, acetyl-CoA => acetate (M00579)
